# major CHO metabolism > degradation > starch > starch phosphorylase

Organism: Eucalyptus grandis
Source: MapMan bin assignment (MapMan 3, Phytozome 201)

Genes assigned to this bin (3):
- LOC104432669 (alpha-glucan phosphorylase, H isozyme)
- LOC104433395 (alpha-1,4 glucan phosphorylase L-2 isozyme, chloroplastic/amyloplastic)
- XM_030627999.1

Identifier: 2.2.2.2
Parent bin: major CHO metabolism > degradation > starch
